Secondary metabolism > phenolics > flavonoid biosynthesis > flavones > type-I flavone synthase
Glycine max, MapMan bin assignment (PLAZA 5.0)

Identifier: 9.2.2.4.1
Parent bin: Secondary metabolism > phenolics > flavonoid biosynthesis > flavones

Genes assigned to this bin (2):
- LOC100782253 (protein DOWNY MILDEW RESISTANCE 6)
- LOC100805464 (protein DOWNY MILDEW RESISTANCE 6)
